Medtr1g084980 targets
Medicago truncatula, PlantRegMap

Method: promoter scan with the factor's binding motif, no further support

Genes with the motif in their promoter (1371):
Medtr1g107525, Medtr1g025920, Medtr1g027410, Medtr8g463210, Medtr2g097520, Medtr5g019760, Medtr7g110600, Medtr5g010910, Medtr8g096190, Medtr6g084450, Medtr3g073390, Medtr1g016310, Medtr5g077770, Medtr5g008670, Medtr7g081140, Medtr1g056460, Medtr2g029815, Medtr1g026100, Medtr8g464200, Medtr5g080340, Medtr4g058710, Medtr1g113700, Medtr5g072860, Medtr3g117680, Medtr5g052160,
Medtr0573s0030, Medtr2g040160, Medtr4g026060, Medtr6g069200, Medtr4g070200, Medtr3g091360, Medtr8g080140, Medtr1g090723, Medtr3g063410, Medtr1g015250, Medtr3g101010, Medtr6g013640, Medtr2g019630, Medtr1g111180, Medtr1g009610, Medtr3g012470, Medtr8g016260, Medtr4g105020, Medtr8g046460, Medtr7g025355, Medtr5g021030, Medtr8g040390, Medtr7g084360, Medtr2g045305, Medtr3g023110,
Medtr1g082760, Medtr4g120720, Medtr4g104690, Medtr3g061900, Medtr1g047860, Medtr0004s0510, Medtr1g078210, Medtr4g036680, Medtr1g076210, Medtr1g029720, Medtr5g071340, Medtr2g079770, Medtr3g102790, Medtr4g052920, Medtr7g102590, Medtr3g091270, Medtr4g122880, Medtr3g096320, Medtr1g088250, Medtr4g115610, Medtr1g029070, Medtr3g068070, Medtr1g104820, Medtr7g111700, Medtr2g078200,
Medtr1g090520, Medtr2g086880, Medtr1g036570, Medtr4g084040, Medtr8g087570, Medtr3g452790, Medtr5g076090, Medtr3g115910, Medtr4g108810, Medtr4g025930, Medtr7g059225, Medtr3g452810, Medtr6g007887, Medtr6g059690, Medtr2g059540, Medtr4g057267, Medtr5g044910, Medtr7g108650, Medtr8g467110, Medtr2g039450, Medtr5g083410, Medtr1g090100, Medtr1g026890, Medtr1g061330, Medtr2g098830,
Medtr5g045270, Medtr0069s0080, Medtr4g077947, Medtr1g092870, Medtr5g044970, Medtr8g106630, Medtr5g032760, Medtr4g123553, Medtr5g083050, Medtr8g038550, Medtr8g469470, Medtr6g016870, Medtr5g018480, Medtr4g094528, Medtr4g070275, Medtr7g115470, Medtr7g090670, Medtr2g093060, Medtr7g019160, Medtr2g019320, Medtr5g015350, Medtr4g017250, Medtr5g066450, Medtr7g072120, Medtr1g055045,
Medtr5g039690, Medtr1g090827, Medtr4g046090, Medtr5g024960, Medtr3g072930, Medtr3g463170, Medtr8g010750, Medtr7g081410, Medtr7g106040, Medtr4g032660, Medtr7g060680, Medtr7g056820, Medtr7g081480, Medtr4g050490, Medtr3g014220, Medtr7g062230, Medtr4g058000, Medtr5g081480, Medtr2g039687, Medtr3g098290, Medtr8g465970, Medtr2g449790, Medtr2g010490, Medtr4g075680, Medtr4g011920,
Medtr3g467550, Medtr2g006930, Medtr2g101910, Medtr6g088010, Medtr4g007095, Medtr4g014480, Medtr3g065370, Medtr3g026240, Medtr0064s0010, Medtr4g123440, Medtr0065s0100, Medtr3g465280, Medtr4g094428, Medtr2g073570, Medtr1g061250, Medtr4g098700, Medtr2g090480, Medtr2g105100, Medtr7g098700, Medtr8g023640, Medtr1g025290, Medtr1g014310, Medtr3g435130, Medtr8g028525, Medtr8g016150,
Medtr8g086080, Medtr1g115130, Medtr5g098730, Medtr3g020670, Medtr6g465600, Medtr4g019990, Medtr1g075260, Medtr8g044140, Medtr5g076800, Medtr1g074230, Medtr7g118260, Medtr6g027390, Medtr4g073410, Medtr4g007850, Medtr3g010120, Medtr8g467130, Medtr3g074670, Medtr7g113230, Medtr7g022050, Medtr3g011140, Medtr6g045260, Medtr8g020860, Medtr5g083540, Medtr6g090515, Medtr7g034745,
Medtr2g099820, Medtr6g052340, Medtr2g100690, Medtr2g083440, Medtr1g047060, Medtr3g118520, Medtr4g036465, Medtr8g446750, Medtr0202s0040, Medtr4g126200, Medtr7g021000, Medtr0020s0020, Medtr1g081440, Medtr8g040710, Medtr4g033205, Medtr5g054910, Medtr1g100385, Medtr5g076860, Medtr7g055890, Medtr1g059880, Medtr4g009740, Medtr2g081330, Medtr6g046600, Medtr8g006815, Medtr3g118200,
Medtr0380s0040, Medtr6g011360, Medtr6g016750, Medtr8g067030, Medtr2g076540, Medtr3g056705, Medtr1g013000, Medtr1g051285, Medtr4g076525, Medtr7g096120, Medtr3g031740, Medtr7g090080, Medtr2g047200, Medtr4g131740, Medtr0237s0020, Medtr6g016000, Medtr7g461350, Medtr7g010870, Medtr7g079110, Medtr8g063350, Medtr6g465030, Medtr5g065560, Medtr7g101060, Medtr8g062750, Medtr6g088475,
Medtr1g105710, Medtr3g437080, Medtr8g023140, Medtr4g127440, Medtr2g094850, Medtr0172s0010, Medtr4g121940, Medtr4g011200, Medtr2g064670, Medtr2g042470, Medtr5g057460, Medtr2g025315, Medtr2g043020, Medtr5g010160, Medtr5g079715, Medtr5g083375, Medtr8g038870, Medtr0170s0030, Medtr7g009300, Medtr7g009930, Medtr3g017610, Medtr7g014360, Medtr2g079560, Medtr7g093170, Medtr4g019280,
Medtr5g081370, Medtr1g050385, Medtr7g108730, Medtr6g077460, Medtr3g013720, Medtr1g026950, Medtr4g026500, Medtr4g048110, Medtr2g022120, Medtr7g445460, Medtr8g039570, Medtr3g075310, Medtr1g090813, Medtr5g088780, Medtr2g048830, Medtr1g069195, Medtr0684s0020, Medtr3g088555, Medtr5g041320, Medtr0714s0010, Medtr2g094020, Medtr5g031760, Medtr4g131130, Medtr5g038595, Medtr0073s0020,
Medtr3g106220, Medtr1g060570, Medtr5g092140, Medtr2g046720, Medtr5g068640, Medtr0568s0010, Medtr8g075250, Medtr1g081425, Medtr3g010660, Medtr4g054920, Medtr7g114790, Medtr7g098050, Medtr2g068990, Medtr3g005295, Medtr8g085840, Medtr5g057020, Medtr4g098990, Medtr4g119840, Medtr3g099950, Medtr7g014180, Medtr2g026630, Medtr1g092680, Medtr5g095050, Medtr2g040580, Medtr2g048860,
Medtr8g099045, Medtr3g114890, Medtr1g107135, Medtr5g082730, Medtr1g013320, Medtr8g027785, Medtr4g049480, Medtr1g094065, Medtr0745s0010, Medtr7g074920, Medtr3g088940, Medtr2g046590, Medtr8g012200, Medtr5g067980, Medtr4g096870, Medtr3g074950, Medtr8g031380, Medtr1g027950, Medtr2g095830, Medtr7g050860, Medtr3g010450, Medtr1g038900, Medtr1g048820, Medtr3g082690, Medtr2g029120,
Medtr3g080470, Medtr1g038885, Medtr2g087400, Medtr7g017170, Medtr8g091620, Medtr6g453400, Medtr7g070240, Medtr4g059400, Medtr7g056403, Medtr2g011600, Medtr3g050340, Medtr1g055325, Medtr2g084495, Medtr2g017540, Medtr3g083285, Medtr4g086220, Medtr5g096850, Medtr5g045960, Medtr1g083900, Medtr5g077245, Medtr3g104475, Medtr2g086830, Medtr1g077880, Medtr1g021280, Medtr4g092050,
Medtr6g078410, Medtr8g107510, Medtr8g088110, Medtr5g084550, Medtr2g101730, Medtr8g013600, Medtr4g051702, Medtr8g070010, Medtr8g467450, Medtr4g029050, Medtr2g025540, Medtr1g067410, Medtr2g084270, Medtr4g115510, Medtr3g105595, Medtr5g016560, Medtr1g022250, Medtr3g013860, Medtr1g012840, Medtr2g023220, Medtr8g094650, Medtr6g046890, Medtr4g124770, Medtr3g052770, Medtr1g105640,
Medtr1g060360, Medtr2g088020, Medtr7g083010, Medtr8g092080, Medtr1g070110, Medtr5g006660, Medtr3g111950, Medtr0054s0190, Medtr4g069680, Medtr4g006560, Medtr1g080020, Medtr6g007660, Medtr5g057125, Medtr5g080800, Medtr6g085130, Medtr1g047790, Medtr2g070160, Medtr4g120080, Medtr4g095370, Medtr4g117950, Medtr1g079770, Medtr4g115160, Medtr6g057520, Medtr5g072250, Medtr1g044690,
Medtr2g079430, Medtr3g007490, Medtr4g108650, Medtr6g003980, Medtr1g028250, Medtr4g084000, Medtr4g073700, Medtr2g007780, Medtr5g038970, Medtr4g115090, Medtr8g466420, Medtr8g023700, Medtr1g021230, Medtr2g042460, Medtr7g072370, Medtr7g092740, Medtr2g017915, Medtr2g040350, Medtr1g086000, Medtr3g116760, Medtr6g088250, Medtr7g114940, Medtr6g478080, Medtr8g089670, Medtr4g084320,
Medtr4g061240, Medtr8g106560, Medtr4g085930, Medtr5g091900, Medtr8g093950, Medtr0005s0200, Medtr3g009140, Medtr2g058580, Medtr2g094990, Medtr5g013940, Medtr5g454250, Medtr7g051210, Medtr7g034265, Medtr8g471060, Medtr7g089470, Medtr8g062630, Medtr3g034540, Medtr1412s0010, Medtr3g091045, Medtr7g018110, Medtr0092s0100, Medtr6g090605, Medtr1g090750, Medtr0013s0290, Medtr1g109090,
Medtr3g079650, Medtr3g079670, Medtr8g098995, Medtr4g093845, Medtr5g072450, Medtr2g100680, Medtr8g072170, Medtr1g019120, Medtr2g006390, Medtr8g091660, Medtr1g086330, Medtr8g099575, Medtr7g099950, Medtr2g060720, Medtr1g012980, Medtr7g072460, Medtr0186s0100, Medtr3g450670, Medtr6g083270, Medtr1g013350, Medtr3g085150, Medtr7g023210, Medtr2g096940, Medtr2g070380, Medtr5g027520,
Medtr1g471070, Medtr6g033910, Medtr8g023320, Medtr8g104330, Medtr4g093080, Medtr3g065930, Medtr2g039903, Medtr4g103350, Medtr5g057690, Medtr2g095340, Medtr2g049640, Medtr5g060500, Medtr2g084630, Medtr6g061130, Medtr4g049830, Medtr0339s0020, Medtr1g043840, Medtr4g010550, Medtr5g088210, Medtr4g125860, Medtr3g449390, Medtr7g092580, Medtr5g009420, Medtr8g071230, Medtr8g093970,
Medtr3g077860, Medtr5g059325, Medtr8g074070, Medtr2g095290, Medtr2g104930, Medtr7g023220, Medtr4g054240, Medtr8g015970, Medtr7g086190, Medtr8g031940, Medtr3g007670, Medtr1g043380, Medtr8g081020, Medtr1759s0010, Medtr6g092533, Medtr4g033265, Medtr1727s0010, Medtr6g088740, Medtr1g104870, Medtr7g017270, Medtr5g015950, Medtr1g074990, Medtr1g095360, Medtr4g036335, Medtr3g037490,
Medtr2g048390, Medtr1g029340, Medtr4g093570, Medtr1g102030, Medtr8g468240, Medtr1g087330, Medtr2g086780, Medtr3g037580, Medtr5g013810, Medtr7g096730, Medtr0681s0020, Medtr2g009810, Medtr5g023680, Medtr0015s0130, Medtr4g033230, Medtr3g010110, Medtr7g085960, Medtr7g117410, Medtr8g106140, Medtr7g097230, Medtr8g068900, Medtr5g093570, Medtr2g017550, Medtr1g029850, Medtr4g071060,
Medtr2g081870, Medtr1g103660, Medtr4g125080, Medtr6g007737, Medtr0511s0020, Medtr4g109040, Medtr4g117980, Medtr0082s0140, Medtr3g031030, Medtr5g014520, Medtr8g063810, Medtr8g017060, Medtr2g008410, Medtr5g028020, Medtr7g024020, Medtr1g098250, Medtr1g098160, Medtr0078s0060, Medtr1g032700, Medtr5g035590, Medtr8g086605, Medtr4g128080, Medtr5g053950, Medtr3g009360, Medtr2g069420,
Medtr7g055963, Medtr5g095390, Medtr4g097540, Medtr7g117890, Medtr5g011220, Medtr8g020990, Medtr8g014780, Medtr7g052280, Medtr1g115540, Medtr8g013930, Medtr6g025740, Medtr2g067320, Medtr3g096300, Medtr2g024290, Medtr1g023770, Medtr3g463280, Medtr1g078190, Medtr1g086010, Medtr1g097390, Medtr6g013475, Medtr8g056020, Medtr5g019420, Medtr1304s0010, Medtr2g020950, Medtr2g094740,
Medtr3g105950, Medtr3g107860, Medtr7g091560, Medtr1g102920, Medtr7g006230, Medtr7g095110, Medtr1g108580, Medtr1529s0010, Medtr8g083480, Medtr5g064150, Medtr1g091010, Medtr5g042620, Medtr1g094730, Medtr7g032050, Medtr6g015000, Medtr3g110198, Medtr3g060260, Medtr7g096780, Medtr8g040043, Medtr2g035160, Medtr7g026120, Medtr4g099380, Medtr1g115465, Medtr4g006290, Medtr3g027295,
Medtr7g407040, Medtr8g030850, Medtr0105s0060, Medtr1g021895, Medtr3g091650, Medtr7g096750, Medtr1g022030, Medtr6g033040, Medtr4g088800, Medtr1g088180, Medtr7g018490, Medtr7g005290, Medtr8g098940, Medtr6g077970, Medtr7g013370, Medtr2g072860, Medtr7g056073, Medtr8g104430, Medtr4g131810, Medtr5g004630, Medtr4g105550, Medtr7g108130, Medtr2g043040, Medtr1g081710, Medtr7g038990,
Medtr7g092620, Medtr8g014600, Medtr2g008840, Medtr2002s0010, Medtr4g086860, Medtr7g017130, Medtr7g028755, Medtr5g013270, Medtr1g108550, Medtr2g072850, Medtr1g102335, Medtr4g063285, Medtr8g055930, Medtr3g450690, Medtr2g029230, Medtr8g098695, Medtr1g082560, Medtr4g052540, Medtr4g037015, Medtr8g074780, Medtr2g461780, Medtr5g007340, Medtr4g102740, Medtr5g024540, Medtr4g020630,
Medtr4g102440, Medtr7g078550, Medtr7g023030, Medtr2g073180, Medtr8g033270, Medtr6g034680, Medtr3g108490, Medtr3g108060, Medtr7g026950, Medtr3g110172, Medtr7g083130, Medtr5g010060, Medtr5g067250, Medtr8g041610, Medtr8g107440, Medtr8g076740, Medtr4g117880, Medtr7g028380, Medtr2g028590, Medtr1g116660, Medtr7g009090, Medtr7g112850, Medtr7g105250, Medtr5g011120, Medtr3g464310,
Medtr6g008015, Medtr5g032150, Medtr2g008220, Medtr4g021765, Medtr4g088930, Medtr1g116790, Medtr3g101680, Medtr7g082740, Medtr5g086750, Medtr1g103450, Medtr7g085260, Medtr1g050462, Medtr4g064897, Medtr6g074890, Medtr4g036455, Medtr6g034945, Medtr0240s0050, Medtr4g010100, Medtr4g092920, Medtr4g026050, Medtr1g050538, Medtr7g006110, Medtr5g095190, Medtr8g006800, Medtr3g048140,
Medtr8g089970, Medtr1g055050, Medtr0030s0130, Medtr4g032300, Medtr1g059590, Medtr4g133000, Medtr8g461090, Medtr7g029655, Medtr7g096720, Medtr5g065720, Medtr2g049530, Medtr5g010140, Medtr1g069945, Medtr7g104915, Medtr1g050570, Medtr1g085390, Medtr2g449830, Medtr1g041005, Medtr8g088760, Medtr4g027245, Medtr7g115190, Medtr7g022360, Medtr6g069580, Medtr3g464660, Medtr3g108270,
Medtr5g089895, Medtr5g013980, Medtr4g107780, Medtr3g464170, Medtr2g461200, Medtr5g078235, Medtr7g013220, Medtr6g084900, Medtr0008s0340, Medtr4g093270, Medtr4g100350, Medtr2g089020, Medtr3g007710, Medtr3g111210, Medtr4g111740, Medtr8g104320, Medtr1g022330, Medtr1g093280, Medtr6g051405, Medtr8g041570, Medtr8g014740, Medtr3g100380, Medtr7g111390, Medtr8g467960, Medtr7g056290,
Medtr2g047865, Medtr7g021040, Medtr8g465860, Medtr8g015290, Medtr4g120880, Medtr6g086640, Medtr3g058480, Medtr3g072180, Medtr3g105390, Medtr1g072140, Medtr2g078140, Medtr2g451430, Medtr7g033720, Medtr3g016340, Medtr1g043830, Medtr3g116120, Medtr8g078960, Medtr5g098250, Medtr8g078870, Medtr6g053720, Medtr3g045730, Medtr2g010120, Medtr5g055680, Medtr3g015280, Medtr1g047160,
Medtr2g099890, Medtr5g054680, Medtr5g081560, Medtr4g078240, Medtr7g080260, Medtr2g451540, Medtr5g097970, Medtr2g078010, Medtr4g133130, Medtr8g101920, Medtr5g079680, Medtr3g112370, Medtr6g072100, Medtr8g023510, Medtr1g083060, Medtr7g098590, Medtr4g099050, Medtr6g018710, Medtr1g075440, Medtr2g104210, Medtr8g027515, Medtr8g104420, Medtr8g091265, Medtr1g102520, Medtr5g024990,
Medtr4g114920, Medtr8g032250, Medtr1g059580, Medtr3g028640, Medtr6g047640, Medtr4g125510, Medtr8g059115, Medtr3g100690, Medtr0021s0270, Medtr2g010980, Medtr2g079120, Medtr3g088845, Medtr3g020820, Medtr3g117140, Medtr4g117610, Medtr4g067340, Medtr8g106660, Medtr2g081250, Medtr1g050845, Medtr3g109620, Medtr8g096540, Medtr1g080472, Medtr4g008090, Medtr4g119900, Medtr1g012910,
Medtr7g086990, Medtr2g064890, Medtr6g007897, Medtr8g012990, Medtr4g005500, Medtr2g023150, Medtr7g064170, Medtr4g052930, Medtr7g103610, Medtr2g101920, Medtr8g058280, Medtr1g008970, Medtr4g114720, Medtr1279s0010, Medtr4g007580, Medtr4g124470, Medtr1g061190, Medtr8g038785, Medtr3g097260, Medtr1g110810, Medtr8g095080, Medtr3g110400, Medtr1g090680, Medtr5g038190, Medtr0022s0020,
Medtr5g078290, Medtr8g013900, Medtr1g013560, Medtr5g049800, Medtr4g009590, Medtr7g090740, Medtr4g006390, Medtr1g060910, Medtr0735s0010, Medtr4g071230, Medtr1g089280, Medtr3g028720, Medtr1g022005, Medtr4g101190, Medtr2g435740, Medtr5g067510, Medtr3g104790, Medtr1g031660, Medtr7g082590, Medtr7g079180, Medtr6g059330, Medtr5g094850, Medtr5g019350, Medtr1g022325, Medtr4g109720,
Medtr3g107810, Medtr7g099130, Medtr8g021330, Medtr2g090165, Medtr5g074870, Medtr2g089010, Medtr5g013900, Medtr6g033435, Medtr2g013060, Medtr5g022440, Medtr1g111970, Medtr7g111000, Medtr4g053360, Medtr1g007480, Medtr2g090655, Medtr7g069120, Medtr8g099820, Medtr8g018910, Medtr1g070190, Medtr1g032690, Medtr3g111940, Medtr5g017350, Medtr8g090105, Medtr3g096940, Medtr5g083420,
Medtr4g100510, Medtr7g090340, Medtr6g078330, Medtr7g090160, Medtr2g044180, Medtr2g058330, Medtr1g060720, Medtr4g074140, Medtr4g126260, Medtr1g012360, Medtr8g106840, Medtr3g030240, Medtr6g059730, Medtr6g084710, Medtr5g089765, Medtr4g109490, Medtr2g014680, Medtr2g013550, Medtr1g054465, Medtr7g057870, Medtr7g075910, Medtr4g085110, Medtr5g079730, Medtr1g023910, Medtr0087s0040,
Medtr6g086455, Medtr2g030845, Medtr8g071180, Medtr5g022430, Medtr7g116340, Medtr2g005110, Medtr7g094380, Medtr5g053540, Medtr5g088490, Medtr5g097320, Medtr1g027460, Medtr8g042770, Medtr7g082780, Medtr7g074190, Medtr7g009310, Medtr3g081240, Medtr8g107620, Medtr7g033540, Medtr8g069965, Medtr5g069690, Medtr8g068760, Medtr3g068025, Medtr5g066187, Medtr4g032995, Medtr7g106330,
Medtr3g053330, Medtr3g053270, Medtr2g083160, Medtr2g055320, Medtr3g033730, Medtr4g063620, Medtr3g077990, Medtr5g069870, Medtr3g029800, Medtr8g101990, Medtr0082s0180, Medtr7g093150, Medtr6g003970, Medtr1g095680, Medtr0012s0290, Medtr3g087490, Medtr2g084535, Medtr6g079590, Medtr7g100020, Medtr3g010260, Medtr1g030450, Medtr4g037575, Medtr8g030680, Medtr8g078840, Medtr2g081360,
Medtr1183s0010, Medtr1g039380, Medtr7g006340, Medtr3g078780, Medtr4g024890, Medtr6g016270, Medtr2g088140, Medtr4g025710, Medtr4g125600, Medtr4g090990, Medtr8g039980, Medtr2g012480, Medtr7g027170, Medtr3g040260, Medtr2g064440, Medtr2g009710, Medtr4g116890, Medtr8g096840, Medtr8g068340, Medtr1g070050, Medtr3g088380, Medtr6g038450, Medtr3g099500, Medtr8g033290, Medtr2g022240,
Medtr7g096630, Medtr3g088745, Medtr0818s0040, Medtr4g029540, Medtr6g088745, Medtr3g095130, Medtr3g045410, Medtr4g050170, Medtr3g028590, Medtr6g053040, Medtr2g081370, Medtr8g018280, Medtr7g093060, Medtr8g072790, Medtr4g109680, Medtr7g113405, Medtr1g021875, Medtr4g090610, Medtr4g072790, Medtr1g074380, Medtr8g085380, Medtr7g051870, Medtr7g089600, Medtr7g052620, Medtr4g020460,
Medtr8g078880, Medtr4g010060, Medtr2g072190, Medtr8g063820, Medtr5g022210, Medtr4g009900, Medtr2g461940, Medtr5g055650, Medtr3g117530, Medtr4g055230, Medtr4g079390, Medtr1g094010, Medtr5g016590, Medtr1g076880, Medtr1g067020, Medtr3g078380, Medtr5g034230, Medtr3g101370, Medtr3g098310, Medtr3g080690, Medtr8g011380, Medtr2g094150, Medtr4g087690, Medtr2g036320, Medtr6g088795,
Medtr3g077200, Medtr1g026940, Medtr4g133928, Medtr1g053970, Medtr1g083670, Medtr6g039370, Medtr5g041040, Medtr3g030480, Medtr5g023020, Medtr4g054960, Medtr2g009110, Medtr6g081745, Medtr7g088060, Medtr1g076640, Medtr5g459540, Medtr4g013265, Medtr3g100400, Medtr6g463780, Medtr4g028080, Medtr7g102980, Medtr8g075550, Medtr4g094640, Medtr5g030070, Medtr5g080590, Medtr8g071040,
Medtr7g090730, Medtr4g078683, Medtr1g085100, Medtr2g045440, Medtr6g080910, Medtr3g079550, Medtr1516s0010, Medtr5g079470, Medtr5g098530, Medtr4g064180, Medtr3g106930, Medtr6g464870, Medtr5g096250, Medtr5g013230, Medtr0083s0120, Medtr2g028600, Medtr6g088450, Medtr6g460620, Medtr5g064840, Medtr1g007990, Medtr1g069445, Medtr2g449760, Medtr3g058970, Medtr1g051240, Medtr5g015470,
Medtr1g101015, Medtr8g059325, Medtr0023s0260, Medtr1g114600, Medtr5g065270, Medtr3g090800, Medtr7g078340, Medtr2g013990, Medtr4g077950, Medtr7g094220, Medtr3g084540, Medtr4g102280, Medtr2g437730, Medtr5g066850, Medtr2g089470, Medtr3g012450, Medtr1g026240, Medtr5g066690, Medtr5g007670, Medtr7g066490, Medtr3g113090, Medtr5g009630, Medtr2g100000, Medtr7g101070, Medtr0286s0050,
Medtr4g104830, Medtr1g014530, Medtr6g014820, Medtr7g078380, Medtr1g007640, Medtr5g068940, Medtr3g030800, Medtr7g498320, Medtr5g025500, Medtr2g044660, Medtr5g032930, Medtr1g015850, Medtr1g054525, Medtr2g037710, Medtr5g073165, Medtr1g097690, Medtr3g060410, Medtr0376s0020, Medtr7g025080, Medtr3g037450, Medtr3g116595, Medtr4g098825, Medtr5g071570, Medtr4g119850, Medtr7g066010,
Medtr4g107210, Medtr8g465870, Medtr3g097290, Medtr0027s0180, Medtr7g059290, Medtr1g113050, Medtr3g117890, Medtr3g083620, Medtr5g070200, Medtr8g009590, Medtr4g133870, Medtr2g072450, Medtr2g009330, Medtr5g070670, Medtr0002s0090, Medtr7g033155, Medtr4g127770, Medtr3g061400, Medtr4g131850, Medtr2g030020, Medtr8g105540, Medtr1g051155, Medtr5g091230, Medtr3g079720, Medtr2g437460,
Medtr0053s0020, Medtr4g130480, Medtr3g078000, Medtr7g025575, Medtr3g082680, Medtr7g083970, Medtr4g123460, Medtr4g081370, Medtr5g089890, Medtr4g088495, Medtr6g033745, Medtr0024s0160, Medtr4g119250, Medtr5g014490, Medtr6g004220, Medtr5g063670, Medtr5g036420, Medtr5g016480, Medtr5g043620, Medtr8g042780, Medtr7g086030, Medtr3g106390, Medtr5g055720, Medtr3g082170, Medtr2g104790,
Medtr4g010650, Medtr6g461770, Medtr4g021037, Medtr7g066210, Medtr1509s0010, Medtr8g066620, Medtr8g096290, Medtr3g023720, Medtr4g068270, Medtr4g132910, Medtr8g061030, Medtr2g018990, Medtr8g007155, Medtr8g071940, Medtr4g023470, Medtr7g014620, Medtr2g047070, Medtr8g465110, Medtr4g478250, Medtr5g034260, Medtr7g086160, Medtr6g066190, Medtr7g118040, Medtr5g038035, Medtr7g094350,
Medtr7g056823, Medtr6g009610, Medtr7g023590, Medtr7g081360, Medtr8g041910, Medtr4g100800, Medtr1g014690, Medtr0014s0250, Medtr2g008290, Medtr2g076330, Medtr6g065980, Medtr1g081660, Medtr8g036200, Medtr3g080330, Medtr2g020520, Medtr4g116170, Medtr2g436100, Medtr7g068700, Medtr3g113770, Medtr7g111450, Medtr4g103390, Medtr4g015990, Medtr3g087590, Medtr2g076340, Medtr1g085720,
Medtr2g040060, Medtr2g044600, Medtr6g024205, Medtr1g053160, Medtr3g093185, Medtr2g436750, Medtr4g129455, Medtr1g014110, Medtr6g079450, Medtr1g085150, Medtr3g035500, Medtr5g024500, Medtr4g095075, Medtr7g006120, Medtr3g113260, Medtr7g065720, Medtr7g060190, Medtr5g046670, Medtr4g103620, Medtr4g125900, Medtr4g021760, Medtr4g078410, Medtr1g106700, Medtr7g082700, Medtr7g059255,
Medtr7g069700, Medtr8g058470, Medtr8g070580, Medtr3g107800, Medtr0286s0010, Medtr8g470540, Medtr7g028432, Medtr2g028350, Medtr3g117650, Medtr6g053030, Medtr1g040560, Medtr4g095330, Medtr2g049990, Medtr0457s0020, Medtr4g006840, Medtr4g076530, Medtr3g027145, Medtr2g083710, Medtr0108s0020, Medtr8g062130, Medtr8g100105, Medtr7g080380, Medtr5g072140, Medtr3g048150, Medtr3g099100,
Medtr1g112960, Medtr5g098860, Medtr0419s0020, Medtr1g081253, Medtr6g012960, Medtr0372s0030, Medtr1g052425, Medtr5g062800, Medtr3g054330, Medtr8g015860, Medtr3g107730, Medtr8g106395, Medtr0009s0240, Medtr7g017160, Medtr3g116670, Medtr5g007360, Medtr8g105040, Medtr8g099725, Medtr8g442660, Medtr1g100375, Medtr3g079980
